Path2Models BMID000000141097: Reactions with no subsystem (part 5 of 5)
Organism: Haloarcula marismortui (strain ATCC 43049 / DSM 3752 / JCM 8966 / VKM B-1809)
605 reactions and 553 genes.

reaction | equation | compartment | EC | gene rule | PMID
L-Histidinol:NAD+ oxidoreductase | 3 H(+) + 2 NADH(2-) + L-histidine zwitterion <=> L-histidinol(1+) + H2O + 2 NAD(+) | intracellular | 1.1.1.23 | MetaCyc_GJDH_247_MONOMER | -
MNXR19554_i | H2O + nicotinamide + ADP ribose 1'',2''-cyclic phosphate + an uncharged tRNA <=> NAD(+) + a 2'-phospho-[ligated tRNA] | intracellular | 2.7.1.160 | - | -
RXN66-479 | phytenal: C20H38O + NAD(+) + H2O <=> phytenate: C20H37O2 + NADH(2-) + 2 H(+) | intracellular | - | MetaCyc_GJDH_3634_MONOMER or MetaCyc_GJDH_3637_MONOMER or MetaCyc_GJDH_3761_MONOMER or MetaCyc_GJDH_181_MONOMER or MetaCyc_GJDH_1783_MONOMER or MetaCyc_GJDH_2232_MONOMER or MetaCyc_GJDH_2372_MONOMER or MetaCyc_GJDH_3513_MONOMER | -
MNXR3146_i | H(+) + (S)-2-hydroxy-2-ethyl-3-oxobutanoate + NADPH <=> (2R,3R)-2,3-dihydroxy-3-methylpentanoate + NADP(+) | intracellular | 1.1.1.86 | MetaCyc_GJDH_301_MONOMER | -
reduced-riboflavin:NADP+ oxidoreductase | 2 H(+) + riboflavin + NADPH <=> H(+) + reduced riboflavin + NADP(+) | intracellular | 1.5.1.30, 1.5.1.41 | MetaCyc_GJDH_877_MONOMER or MetaCyc_GJDH_2494_MONOMER | -
MNXR22911_i | H2O + a trans-2-enoyl-CoA <=> a (3R)-3-hydroxyacyl-CoA | intracellular | 4.2.1.119 | MetaCyc_GJDH_2583_MONOMER | -
MNXR22956_i | a cis-2-enoyl-CoA + H2O <=> a (3R)-3-hydroxyacyl-CoA | intracellular | 4.2.1.17 | MetaCyc_GJDH_3753_MONOMER or MetaCyc_GJDH_3768_MONOMER or MetaCyc_GJDH_740_MONOMER or MetaCyc_GJDH_1788_MONOMER or MetaCyc_GJDH_2243_MONOMER | -
MNXR444_i | H2O + cis-aconitate(3-) <=> D-threo-isocitrate(3-) | intracellular | 4.2.1.3 | MetaCyc_GJDH_1946_MONOMER or MetaCyc_GJDH_3883_MONOMER | -
RXN-14047 | citrate <=> D-threo-isocitrate(3-) | intracellular | - | MetaCyc_GJDH_1946_MONOMER or MetaCyc_GJDH_3883_MONOMER | -
MNXR61741_i | H2O + protein polypeptide chain <=> an L-amino acid + a peptide | intracellular | 3.4.11.-, 3.4.11.13, 3.4.11.22, 3.4.11.23 | MetaCyc_GJDH_3734_MONOMER or MetaCyc_GJDH_1957_MONOMER or MetaCyc_GJDH_1968_MONOMER or MetaCyc_GJDH_2036_MONOMER or MetaCyc_GJDH_2449_MONOMER | -
MNXR61739_i | H2O + a peptide <=> an L-amino acid + a peptide | intracellular | 3.4.11.1, 3.4.11.14, 3.4.11.16, 3.4.11.9, 3.4.16.5, 3.4.17.1, 3.4.17.18, 3.4.17.19 | MetaCyc_GJDH_3734_MONOMER or MetaCyc_GJDH_1957_MONOMER or MetaCyc_GJDH_1968_MONOMER or MetaCyc_GJDH_2036_MONOMER or MetaCyc_GJDH_2449_MONOMER or MetaCyc_GJDH_291_MONOMER | -
MNXR61742_i | protein polypeptide chain <=> a peptide | intracellular | 3.4.11.15, 3.4.11.20, 3.4.11.21, 3.4.11.3, 3.4.11.6, 3.4.18.1, 3.4.21.-, 3.4.21.1, 3.4.21.10, 3.4.21.100, 3.4.21.102, 3.4.21.103, 3.4.21.106, 3.4.21.107, 3.4.21.108, 3.4.21.109, 3.4.21.112, 3.4.21.117, 3.4.21.118, 3.4.21.12, 3.4.21.19, 3.4.21.2, 3.4.21.20, 3.4.21.25, 3.4.21.26, 3.4.21.3, 3.4.21.34, 3.4.21.35, 3.4.21.36, 3.4.21.37, 3.4.21.39, 3.4.21.4, 3.4.21.48, 3.4.21.49, 3.4.21.50, 3.4.21.53, 3.4.21.57, 3.4.21.59, 3.4.21.61, 3.4.21.62, 3.4.21.63, 3.4.21.64, 3.4.21.65, 3.4.21.66, 3.4.21.67, 3.4.21.70, 3.4.21.71, 3.4.21.76, 3.4.21.78, 3.4.21.79, 3.4.21.80, 3.4.21.81, 3.4.21.82, 3.4.21.90, 3.4.21.91, 3.4.21.92, 3.4.21.93, 3.4.21.94, 3.4.21.96, 3.4.21.97, 3.4.21.99, 3.4.22.1, 3.4.22.10, 3.4.22.15, 3.4.22.16, 3.4.22.2, 3.4.22.25, 3.4.22.27, 3.4.22.3, 3.4.22.30, 3.4.22.31, 3.4.22.32, 3.4.22.33, 3.4.22.34, 3.4.22.35, 3.4.22.37, 3.4.22.38, 3.4.22.39, 3.4.22.41, 3.4.22.42, 3.4.22.43, 3.4.22.44, 3.4.22.46, 3.4.22.47, 3.4.22.48, 3.4.22.50, 3.4.22.51, 3.4.22.52, 3.4.22.6, 3.4.22.67, 3.4.22.7, 3.4.22.8, 3.4.23.1, 3.4.23.12, 3.4.23.16, 3.4.23.18, 3.4.23.19, 3.4.23.2, 3.4.23.20, 3.4.23.21, 3.4.23.22, 3.4.23.23, 3.4.23.24, 3.4.23.25, 3.4.23.26, 3.4.23.28, 3.4.23.29, 3.4.23.3, 3.4.23.30, 3.4.23.31, 3.4.23.32, 3.4.23.34, 3.4.23.40, 3.4.23.41, 3.4.23.42, 3.4.23.44, 3.4.23.47, 3.4.23.49, 3.4.23.5, 3.4.24.1, 3.4.24.11, 3.4.24.12, 3.4.24.15, 3.4.24.17, 3.4.24.18, 3.4.24.20, 3.4.24.21, 3.4.24.22, 3.4.24.23, 3.4.24.24, 3.4.24.25, 3.4.24.26, 3.4.24.27, 3.4.24.28, 3.4.24.29, 3.4.24.30, 3.4.24.31, 3.4.24.33, 3.4.24.34, 3.4.24.35, 3.4.24.36, 3.4.24.37, 3.4.24.38, 3.4.24.39, 3.4.24.40, 3.4.24.41, 3.4.24.42, 3.4.24.43, 3.4.24.44, 3.4.24.45, 3.4.24.46, 3.4.24.47, 3.4.24.48, 3.4.24.49, 3.4.24.50, 3.4.24.51, 3.4.24.52, 3.4.24.53, 3.4.24.54, 3.4.24.6, 3.4.24.60, 3.4.24.61, 3.4.24.62, 3.4.24.63, 3.4.24.65, 3.4.24.66, 3.4.24.67, 3.4.24.69, 3.4.24.72, 3.4.24.73, 3.4.24.74, 3.4.24.78, 3.4.24.81, 3.4.24.83, 3.4.24.85, 3.4.25.1, 5.3.4.1 | MetaCyc_GJDH_3524_MONOMER or MetaCyc_GJDH_270_MONOMER or MetaCyc_GJDH_161_MONOMER or MetaCyc_GJDH_1848_MONOMER or MetaCyc_GJDH_1730_MONOMER or MetaCyc_GJDH_395_MONOMER or MetaCyc_GJDH_1609_MONOMER or MetaCyc_GJDH_1054_MONOMER or MetaCyc_GJDH_1610_MONOMER or MetaCyc_GJDH_3475_MONOMER or MetaCyc_GJDH_1157_MONOMER or MetaCyc_GJDH_1219_MONOMER or MetaCyc_GJDH_1731_MONOMER | -
MNXR61805_i | a peptide <=> a collagen | intracellular | 3.4.24.3, 3.4.24.7 | MetaCyc_GJDH_4058_MONOMER | -
MNXR61786_i | H2O + a peptide with a leader sequence <=> a leader sequence + a peptide | intracellular | 3.4.21.89 | MetaCyc_GJDH_560_MONOMER | -
MNXR61809_i | H2O + a O-sialoglycoprotein <=> a peptide | intracellular | 3.4.24.57 | MetaCyc_GJDH_2250_MONOMER | -
MNXR63863_i | a peptide <=> a cleaved lipoprotein signal peptide + H2O | intracellular | 3.4.21.- | MetaCyc_GJDH_560_MONOMER | -
MNXR61807_i | H2O + protein polypeptide chain <=> a peptide | intracellular | 3.4.24.-, 3.4.24.55, 3.4.24.76, 3.4.24.77 | MetaCyc_GJDH_3475_MONOMER or MetaCyc_GJDH_1157_MONOMER or MetaCyc_GJDH_1219_MONOMER or MetaCyc_GJDH_1731_MONOMER | -
MNXR61783_i | oligopeptide <=> a peptide | intracellular | 3.4.21.83, 3.4.24.16, 3.4.24.70 | MetaCyc_GJDH_3475_MONOMER or MetaCyc_GJDH_1157_MONOMER or MetaCyc_GJDH_1219_MONOMER or MetaCyc_GJDH_1731_MONOMER | -
MNXR55516_i | Ubiquinone-8 + sn-glycerol 3-phosphate(2-) <=> ubiquinol-8 + glycerone phosphate | intracellular | 1.1.5.3, 1.1.99.5 | MetaCyc_GJDH_493_MONOMER or MetaCyc_GJDH_491_MONOMER or MetaCyc_GJDH_492_MONOMER or MetaCyc_GJDH_1766_MONOMER | -
MNXR49865_i | glycerone phosphate + an electron-transfer-related quinol <=> an electron-transfer-related quinone + sn-glycerol 3-phosphate(2-) | intracellular | 1.1.5.3 | MetaCyc_GJDH_493_MONOMER or MetaCyc_GJDH_491_MONOMER or MetaCyc_GJDH_492_MONOMER or MetaCyc_GJDH_1766_MONOMER | -
MNXR22505_i | L-canavanine + fumarate(2-) <=> canavaninosuccinate | intracellular | 4.3.2.1 | MetaCyc_GJDH_2413_MONOMER | -
MNXR54908_i | H(+) + (S)-lactate + GTP <=> H(+) + (2S)-2-phospholactate + GDP(2-) | intracellular | - | - | -
MNXR55553_i | H(+) + H2O + GDP-alpha-D-mannose <=> H(+) + D-mannopyranose + GDP(2-) | intracellular | 3.2.1.- | MetaCyc_GJDH_1427_MONOMER | -
MNXR61591_i | H(+) + a dolichyl phosphate + GDP-alpha-D-mannose <=> GDP(2-) + a dolichyl β-D-mannosyl phosphate | intracellular | 2.4.1.83 | MetaCyc_GJDH_3203_MONOMER or MetaCyc_GJDH_3368_MONOMER or MetaCyc_GJDH_911_MONOMER | -
MNXR61518_i | a dolichyl β-D-mannosyl phosphate + protein polypeptide chain <=> a dolichyl phosphate + an O-D-mannosyl-protein | intracellular | 2.4.1.109 | MetaCyc_GJDH_839_MONOMER or MetaCyc_GJDH_1295_MONOMER | -
MNXR61521_i | UDP + a dolichyl β-D-glucosyl phosphate <=> a dolichyl phosphate + UDP-D-glucose(2-) | intracellular | 2.4.1.117 | MetaCyc_GJDH_1698_MONOMER | -
aryl-sulfate sulfohydrolase | H(+) + phenol + sulfate <=> aryl sulfate + H2O | intracellular | 3.1.6.1 | MetaCyc_GJDH_3193_MONOMER or MetaCyc_GJDH_3264_MONOMER or MetaCyc_GJDH_3375_MONOMER or MetaCyc_GJDH_3376_MONOMER or MetaCyc_GJDH_376_MONOMER or MetaCyc_GJDH_379_MONOMER or MetaCyc_GJDH_381_MONOMER or MetaCyc_GJDH_1548_MONOMER | -
MNXR19698_i | H2O + [chondroitin]-4-O-sulfo-N-acetylgalactosamine <=> H(+) + [chondroitin]-N-acetyl-galactosamine + sulfate | intracellular | 3.1.6.12 | MetaCyc_GJDH_3378_MONOMER | -
MNXR38070_i | H2O + 3-β-hydroxyandrost-5-en-17-one 3-sulfate <=> 3 H(+) + dehydroepiandrosterone + sulfate | intracellular | 3.1.6.2 | MetaCyc_GJDH_376_MONOMER | -
MNXR22557_i | pyruvate + hydroxylamine <=> H2O + pyruvate oxime | intracellular | - | - | -
MNXR20229_i | citrate + a [citrate-lyase] (acetyl form) <=> a [citrate-lyase] (citryl form) + acetate | intracellular | 2.8.3.10 | MetaCyc_GJDH_611_MONOMER | -
MNXR20228_i | oxaloacetate + a [citrate-lyase] (acetyl form) <=> a [citrate-lyase] (citryl form) | intracellular | 4.1.3.34 | MetaCyc_GJDH_611_MONOMER | -
MNXR62832_i | H2O + N-acetyl-9-O-acetylneuraminate <=> H(+) + acetate + N-acetylneuraminate | intracellular | 3.1.1.53 | MetaCyc_GJDH_3355_MONOMER | -
MNXR62831_i | H2O + N-acetyl-4-O-acetylneuraminate <=> H(+) + acetate + N-acetylneuraminate | intracellular | 3.1.1.53 | - | -
MNXR61700_i | H2O + a sialyloligosaccharide <=> an oligosaccharide + N-acetylneuraminate | intracellular | 3.2.1.18 | MetaCyc_GJDH_3355_MONOMER or MetaCyc_GJDH_4063_MONOMER | -
O3-Acetyl-L-serine acetate-lyase (adding hydrogen sulfide) | 2 H(+) + acetate + L-selenocysteine zwitterion <=> H(+) + O-acetyl-L-serine zwitterion + hydrogen selenide | intracellular | 2.5.1.47 | MetaCyc_GJDH_128_MONOMER or MetaCyc_GJDH_1110_MONOMER | -
3-isopropylmalate dehydratase | (2S)-2-isopropylmalate(2-) <=> (2R,3S)-3-isopropylmalate(2-) | intracellular | 4.2.1.33 | leuC or leuD or MetaCyc_GJDH_303_MONOMER or MetaCyc_GJDH_304_MONOMER | -
Nucleoside-2',3'-cyclic-phosphate 3'-nucleotidohydrolase | H2O + a nucleoside 2',3'-cyclic phosphate <=> H(+) + nucleoside 3'-phosphate | intracellular | 3.1.4.16 | MetaCyc_GJDH_3830_MONOMER or MetaCyc_GJDH_257_MONOMER or MetaCyc_GJDH_799_MONOMER | -
MNXR24194_i | a DNA segment <=> a DNA segment in reverse orientation | intracellular | 5.99.1.- | MetaCyc_GJDH_337_MONOMER | -
MNXR19759_i | beta-D-fructofuranose + beta-D-glucose 6-phosphate(2-) <=> sucrose 6(F)-phosphate(2-) + H2O | intracellular | 3.2.1.26 | MetaCyc_GJDH_1341_MONOMER | -
MNXR8196_i | methanophenazine + coenzyme M + coenzyme B(3-) <=> CoM-S-S-CoB(4-) + dihydromethanophenazine | intracellular | 1.8.98.1 | MetaCyc_GJDH_2351_MONOMER | -
MNXR49336_i | peptidylproline (ω = 180) <=> peptidylproline (ω = 0) | intracellular | 5.2.1.8 | MetaCyc_GJDH_567_MONOMER or MetaCyc_GJDH_1104_MONOMER or MetaCyc_GJDH_2966_MONOMER | -
MNXR20792_i | (S)-4,5-dihydroxypentane-2,3-dione <=> (2S,4S)-2-methyl-2,4-dihydroxydihydrofuran-3-one | intracellular | - | - | -
MNXR20794_i | H2O + (2S,4S)-2-methyl-2,4-dihydroxydihydrofuran-3-one <=> (2S,4S)-2-methyl-2,3,3,4-tetrahydroxytetrahydrofuran | intracellular | - | - | -
MNXR37688_i | ADP + phosphate + 4-(2'-carboxyphenyl)-4-oxobutyryl-CoA <=> CoA + 2-succinatobenzoate + ATP | intracellular | 6.2.1.26 | MetaCyc_GJDH_750_MONOMER | -
MNXR62124_i | (S)-4,5-dihydroxypentane-2,3-dione <=> (2R,4S)-2-methyl-2,4-dihydroxydihydrofuran-3-one | intracellular | - | - | -
MNXR62125_i | H2O + (2R,4S)-2-methyl-2,4-dihydroxydihydrofuran-3-one <=> (2R,4S)-2-methyltetrahydrofuran-2,3,3,4-tetrol | intracellular | - | - | -
MNXR62134_i | ATP + L-seryl-tRNA(Sec) <=> ADP + O-phospho-L-seryl-tRNA(Sec) | intracellular | 2.7.1.164 | - | -
MNXR48354_i | a tRNA pseudouridine38-40 <=> a tRNA uridine38-40 | intracellular | 5.4.99.12 | MetaCyc_GJDH_1598_MONOMER or MetaCyc_GJDH_2862_MONOMER | -
MNXR22478_i | starch + H2O <=> a large-branched glucan | intracellular | 3.2.1.1 | MetaCyc_GJDH_2120_MONOMER | -
MNXR24308_i | a tRNA precursor with a 5' extension <=> a single-stranded RNA + an uncharged tRNA | intracellular | 3.1.26.5 | MetaCyc_GJDH_1055_MONOMER or MetaCyc_GJDH_1214_MONOMER | -
MNXR19665_i | a tRNA precursor with a 5' extension and a short 3' extension <=> a single-stranded RNA + a tRNA precursor with a short 3' extension | intracellular | 3.1.26.5 | MetaCyc_GJDH_1055_MONOMER or MetaCyc_GJDH_1214_MONOMER | -
MNXR9339_i | H2O + adenosylcobalamin 5'-phosphate <=> adenosylcobalamin + phosphate | intracellular | 3.1.3.73 | MetaCyc_GJDH_2570_MONOMER | -
MNXR19648_i | an AP(apurinic or apyrimidinic) site created by glycosylic bond cleavage <=> AP site removed from DNA | intracellular | 3.1.21.2 | MetaCyc_GJDH_241_MONOMER or MetaCyc_GJDH_1819_MONOMER | -
MNXR23223_i | 2 H(+) + 24-methyldesmosterol <=> 24-epi-campesterol | intracellular | 1.3.-.- | - | -
MNXR63987_i | H2O + dADP + an oxidized NrdH glutaredoxin-like protein <=> ADP + a reduced NrdH glutaredoxin-like protein | intracellular | 1.17.4.- | - | -
MNXR24365_i | H2O + dATP + an oxidized flavodoxin <=> ATP + a reduced flavodoxin | intracellular | - | - | -
MNXR61838_i | ATP + double-stranded DNA <=> a negatively supercoiled DNA + ADP + phosphate | intracellular | 5.99.1.3 | MetaCyc_GJDH_404_MONOMER or MetaCyc_GJDH_405_MONOMER or MetaCyc_GJDH_406_MONOMER or MetaCyc_GJDH_407_MONOMER | -
MNXR20040_i | a negatively supercoiled DNA <=> a relaxed DNA | intracellular | 5.99.1.2 | MetaCyc_GJDH_1500_MONOMER | -
MNXR22554_i | H(+) + urea + L-canaline <=> L-canavanine + H2O | intracellular | 3.5.3.1 | MetaCyc_GJDH_344_MONOMER or MetaCyc_GJDH_403_MONOMER | -
MNXR22021_i | H2O + salicyl-6-hydroxy-2-cyclohexene-on-oyl <=> H(+) + salicyl alcohol + 6-hydroxy-2-cyclohexen-one-carboxylate | intracellular | 3.1.1.1 | MetaCyc_GJDH_701_MONOMER or MetaCyc_GJDH_1044_MONOMER | -
MNXR22022_i | H2O + benzyl-6-hydroxy-2-cyclohexene-on-oyl <=> H(+) + benzyl alcohol + 6-hydroxy-2-cyclohexen-one-carboxylate | intracellular | 3.1.1.1 | MetaCyc_GJDH_701_MONOMER or MetaCyc_GJDH_1044_MONOMER | -
MNXR24072_i | H(+) + 2-chloro-4-methyl-cis,cis-muconate <=> 5-chloro-3-methyl-cis-dienelactone | intracellular | - | MetaCyc_GJDH_211_MONOMER or MetaCyc_GJDH_751_MONOMER or MetaCyc_GJDH_3104_MONOMER | -
MNXR63669_i | limit dextrin <=> a limit dextrin with short branches | intracellular | 2.4.1.25 | MetaCyc_GJDH_1768_MONOMER | -
R05391 | 3-chloro-cis,cis-muconate(2-) <=> 4-carboxylatomethylenebut-2-en-4-olide + Cl(-) | intracellular | 5.5.1.7 | MetaCyc_GJDH_211_MONOMER or MetaCyc_GJDH_751_MONOMER or MetaCyc_GJDH_3104_MONOMER | -
MNXR61974_i | H(+) + 2,4-dinitrophenyl-S-glutathione + Cl(-) <=> 1-chloro-2,4-dinitrobenzene + glutathione | intracellular | 2.5.1.18 | MetaCyc_GJDH_2125_MONOMER or MetaCyc_GJDH_2346_MONOMER | -
MNXR63158_i | glutathione + 4-hydroxynon-2-enal <=> 4-hydroxy-2-nonenal-glutathione conjugate | intracellular | 2.5.1.18 | MetaCyc_GJDH_2125_MONOMER or MetaCyc_GJDH_2346_MONOMER | -
MNXR20437_i | glutathione + RX <=> HX + a glutathione-toxin conjugate | intracellular | 2.5.1.18 | MetaCyc_GJDH_2125_MONOMER or MetaCyc_GJDH_2346_MONOMER | -
MNXR24206_i | an insertion sequence element IS30 <=> an insertion sequence IS30 with integrated transposon | intracellular | 2.7.7.- | MetaCyc_GJDH_4139_MONOMER or MetaCyc_GJDH_4010_MONOMER or MetaCyc_GJDH_4014_MONOMER or MetaCyc_GJDH_4024_MONOMER or MetaCyc_GJDH_4041_MONOMER or MetaCyc_GJDH_4043_MONOMER or MetaCyc_GJDH_4054_MONOMER or MetaCyc_GJDH_4069_MONOMER or MetaCyc_GJDH_4072_MONOMER or MetaCyc_GJDH_4073_MONOMER or MetaCyc_GJDH_4114_MONOMER or MetaCyc_GJDH_4118_MONOMER or MetaCyc_GJDH_4119_MONOMER or MetaCyc_GJDH_4120_MONOMER or MetaCyc_GJDH_4127_MONOMER or MetaCyc_GJDH_4129_MONOMER or MetaCyc_GJDH_4132_MONOMER or MetaCyc_GJDH_3636_MONOMER or MetaCyc_GJDH_3676_MONOMER or MetaCyc_GJDH_3708_MONOMER or MetaCyc_GJDH_3346_MONOMER or MetaCyc_GJDH_3553_MONOMER or MetaCyc_GJDH_331_MONOMER or MetaCyc_GJDH_472_MONOMER or MetaCyc_GJDH_483_MONOMER or MetaCyc_GJDH_724_MONOMER or MetaCyc_GJDH_725_MONOMER or MetaCyc_GJDH_946_MONOMER or MetaCyc_GJDH_976_MONOMER or MetaCyc_GJDH_1403_MONOMER or MetaCyc_GJDH_1415_MONOMER or MetaCyc_GJDH_1416_MONOMER or MetaCyc_GJDH_1421_MONOMER or MetaCyc_GJDH_1433_MONOMER or MetaCyc_GJDH_1436_MONOMER or MetaCyc_GJDH_3041_MONOMER | -
MNXR61929_i | cyclobutadipyrimidine <=> DNA-Adjacent-Pyrimidines | intracellular | 4.1.99.3 | MetaCyc_GJDH_739_MONOMER or MetaCyc_GJDH_1755_MONOMER | -
MNXR62102_i | ATP + cob(I)yrinate a,c-diamide <=> adenosylcob(III)yrinate a,c-diamide + triphosphate(4-) | intracellular | 2.5.1.17 | MetaCyc_GJDH_1749_MONOMER | -
MNXR21945_i | H2O + (9Z,15Z)-12,13-epoxy-octadeca-9,15-dienoate <=> (9Z,15Z)-12,13-dihydroxyoctadeca-9,15-dienoate | intracellular | - | MetaCyc_GJDH_2967_MONOMER | -
MNXR21943_i | H2O + (9Z,12Z)-15,16-epoxyoctadeca-9,12-dienoate <=> (9Z,12Z)-15,16-dihydroxyoctadeca-9,12-dienoate | intracellular | - | MetaCyc_GJDH_2967_MONOMER | -
MNXR21944_i | (12Z,15Z)-9,10-epoxyoctadeca-12,15-dienoate + H2O <=> (12Z,15Z)-9,10-dihydroxyoctadeca-12,15-dienoate | intracellular | - | MetaCyc_GJDH_2967_MONOMER | -
MNXR56429_i | H(+) + serine zwitterion + phosphate <=> H(+) + O-phosphonatooxyserine(2-) + H2O | intracellular | 3.1.3.3 | MetaCyc_GJDH_2441_MONOMER | -
MNXR9190_i | a tRNA pseudouridine55 <=> a tRNA uridine55 | intracellular | 5.4.99.25 | MetaCyc_GJDH_2889_MONOMER | -
MNXR62606_i | H2O + Asn-tRNA(Asn) <=> 2 H(+) + L-asparagine zwitterion + tRNA(Asn) | intracellular | 3.1.1.29 | MetaCyc_GJDH_1611_MONOMER | -
MNXR61873_i | H2O + N-substituted aminoacyl-tRNA <=> an N-substituted amino acid + polynucleotide | intracellular | 3.1.1.29 | MetaCyc_GJDH_1611_MONOMER | -
MNXR63326_i | H2O + 1D-myo-inositol (2) monophosphate <=> myo-inositol + phosphate | intracellular | - | - | -
MNXR37344_i | H2O + myo-inositol monophosphate <=> myo-inositol + phosphate | intracellular | 3.1.3.25 | MetaCyc_GJDH_3643_MONOMER or MetaCyc_GJDH_897_MONOMER | -
MNXR58022_i | H2O + 1D-myo-inositol 6-phosphate(2-) <=> myo-inositol + phosphate | intracellular | 3.1.3.25 | - | -
MNXR62244_i | myo-inositol + phosphate <=> 1D-myo-inositol (5)-monophosphate + H2O | intracellular | 3.1.3.25 | - | -
MNXR12826_i | H2O + folate <=> 4-\{[(2-amino-4-hydroxypteridin-6-yl)methyl]amino\}benzoate + glutamate(1-) | intracellular | 3.4.17.11 | MetaCyc_GJDH_2407_MONOMER | -
MNXR24138_i | a DNA containing a apyrimidinic site <=> a damaged DNA pyrimidine | intracellular | 4.2.99.18 | MetaCyc_GJDH_654_MONOMER or MetaCyc_GJDH_1726_MONOMER or MetaCyc_GJDH_3294_MONOMER | -
MNXR20028_i | a 3'-terminal unsaturated sugar + a 5'-phosphopolynucleotide <=> a DNA containing abasic site | intracellular | 4.2.99.18 | MetaCyc_GJDH_654_MONOMER or MetaCyc_GJDH_1726_MONOMER or MetaCyc_GJDH_3294_MONOMER | -
RXN-13908 | 10-formyltetrahydrofolate-4a-carbinolamine: C20H21N7O8 <=> q-10-formyldihydrofolate: C20H19N7O7 + H2O | intracellular | - | MetaCyc_GJDH_1555_MONOMER | -
MNXR37718_i | 4a-hydroxytetrahydrobiopterin <=> H2O + 7,8-dihydrobiopterin | intracellular | 4.2.1.96 | MetaCyc_GJDH_1555_MONOMER | -
MNXR24877_i | 2-dehydro-3-deoxy-D-arabinonate + H2O <=> D-xylonate | intracellular | 4.2.1.82 | MetaCyc_GJDH_276_MONOMER | -
MNXR22016_i | H(+) + D-xylonate <=> D-xylono-1,5-lactone + H2O | intracellular | 3.1.1.- | - | -
MNXR49662_i | cellodextrin <=> cellulose + H2O | intracellular | 3.2.1.4 | MetaCyc_GJDH_710_MONOMER | -
MNXR2316_i | (6R)-5,10-methenyltetrahydrofolate + ADP + phosphate <=> (6S)-5-formyltetrahydrofolate(2-) + ATP | intracellular | 6.3.3.2 | MetaCyc_GJDH_3034_MONOMER | -
(S)-4-Hydroxymandelate racemase | (S)-4-hydroxymandelate <=> (R)-4-hydroxymandelate | intracellular | 5.1.2.2 | MetaCyc_GJDH_510_MONOMER or MetaCyc_GJDH_2724_MONOMER | -
MNXR20475_i | H(+) + a kanamycin-3-phosphate + ADP <=> kanamycins + ATP | intracellular | 2.7.1.95 | MetaCyc_GJDH_1789_MONOMER | -
MNXR62029_i | H2O + methylacrylyl-CoA <=> 3-hydroxy-2-methylpropanoyl-CoA(4-) | intracellular | 4.2.1.17 | MetaCyc_GJDH_3753_MONOMER or MetaCyc_GJDH_3768_MONOMER or MetaCyc_GJDH_740_MONOMER or MetaCyc_GJDH_1788_MONOMER or MetaCyc_GJDH_2243_MONOMER | -
MNXR63951_i | H2O + 2,3-dehydroadipyl-CoA <=> 3-hydroxyadipyl-CoA | intracellular | 4.2.1.17 | MetaCyc_GJDH_3753_MONOMER or MetaCyc_GJDH_3768_MONOMER or MetaCyc_GJDH_740_MONOMER or MetaCyc_GJDH_1788_MONOMER or MetaCyc_GJDH_2243_MONOMER | -
MNXR11325_i | H(+) + GMP(3-) + adenosylcobalamin 5'-phosphate <=> adenosylcobinamide-GDP + alpha-ribazole 5'-phosphate(2-) | intracellular | 2.7.8.26 | MetaCyc_GJDH_1745_MONOMER | -
MNXR19655_i | DNA combined with exogenous DNA to form a recombinational junction <=> resolution of recombinational junction formation of two intact strands | intracellular | 3.1.22.4 | MetaCyc_GJDH_2559_MONOMER | -
MNXR21891_i | H2O + ADP ribose 1'',2''-cyclic phosphate <=> H(+) + ADP-D-ribose 1''-phosphate(4-) | intracellular | 3.1.4.- | - | -
MNXR9408_i | H2O + ADP-D-ribose 1''-phosphate(4-) <=> ADP-D-ribose + phosphate | intracellular | 3.1.3.84 | - | -
MNXR63873_i | single-stranded DNA <=> a short RNA Segment | intracellular | 2.7.7.- | MetaCyc_GJDH_267_MONOMER or MetaCyc_GJDH_1567_MONOMER or MetaCyc_GJDH_2556_MONOMER | -
MNXR24137_i | uracil + an AP(apurinic or apyrimidinic) site created by glycosylic bond cleavage <=> a DNA with uracil | intracellular | 3.2.2.27 | MetaCyc_GJDH_115_MONOMER or MetaCyc_GJDH_2376_MONOMER or MetaCyc_GJDH_2513_MONOMER | -
MNXR26737_i | H2O + L-alanyl-gamma-D-glutamyl-meso-diaminopimelate-D-alanine <=> L-alanyl-gamma-D-glutamyl-meso-diaminopimelate + D-alanine zwitterion | intracellular | 3.4.17.13 | MetaCyc_GJDH_1714_MONOMER | -
MNXR19855_i | D-alanine zwitterion + N-Acetyl-D-glucosaminyl-N-acetylmuramoyl-L-Ala-D-glutamyl-6-carboxy-L-lysine <=> N-Acetyl-D-glucosaminyl-N-acetylmuramoyl-L-Ala-D-glutamyl-6-carboxy-L-lysyl-D-alanine + H2O | intracellular | 3.4.17.13 | MetaCyc_GJDH_1714_MONOMER | -
MNXR20547_i | 5-methyl-5,6,7,8-tetrahydromethanopterin + an oxidized factor F420 <=> a reduced cofactor F420 + 5,10-methylenetetrahydromethanopterin(3-) | intracellular | 1.5.99.11 | MetaCyc_GJDH_3423_MONOMER or MetaCyc_GJDH_89_MONOMER or MetaCyc_GJDH_216_MONOMER or MetaCyc_GJDH_2200_MONOMER | -
MNXR19297_i | H(+) + an oxidized factor F420 + 5,10-methylenetetrahydromethanopterin(3-) <=> a reduced cofactor F420 + 5,10-(methanylylidene)tetrahydromethanopterin(2-) | intracellular | 1.5.99.9 | - | -
MNXR61477_i | H2O + an (S)-2-haloacid <=> (R)-2-hydroxyacid + halide | intracellular | 3.8.1.10, 3.8.1.2 | MetaCyc_GJDH_781_MONOMER or MetaCyc_GJDH_1475_MONOMER or MetaCyc_GJDH_2656_MONOMER or MetaCyc_GJDH_2819_MONOMER or MetaCyc_GJDH_218_MONOMER | -
MNXR63871_i | ADP + single-stranded DNA + phosphate <=> a supercoiled duplex DNA + ATP | intracellular | - | MetaCyc_GJDH_4304_MONOMER or MetaCyc_GJDH_4184_MONOMER or MetaCyc_GJDH_603_MONOMER or MetaCyc_GJDH_2443_MONOMER or MetaCyc_GJDH_2471_MONOMER | -
MNXR62032_i | (S)-methylmalonyl-CoA <=> (R)-methylmalonyl-CoA | intracellular | 5.1.99.1 | MetaCyc_GJDH_565_MONOMER | -
BIOMASS_REACTION | glycine + L-tyrosine zwitterion + L-aspartate(1-) + L-lysinium(1+) + L-threonine zwitterion + L-isoleucine zwitterion + L-leucine zwitterion + L-valine zwitterion + L-argininium(1+) + L-asparagine zwitterion + glutamate(1-) + L-glutamine zwitterion + L-proline + L-histidine zwitterion + L-alanine zwitterion + L-serine + L-cysteine zwitterion + L-methionine zwitterion + L-phenylalanine + L-tryptophan zwitterion + AMP + GMP(3-) + CMP + UMP(2-) + dAMP + dGMP(2-) + dCMP(2-) + dTMP + glycogen + ATP => ADP + phosphate + biomass | biomass | - | - | -
MNXR19827_i | polypeptide <=> 2 polypeptide | intracellular | 3.4.11.-, 3.4.11.2, 3.4.21.- | MetaCyc_GJDH_3524_MONOMER or MetaCyc_GJDH_270_MONOMER | -
ATP:protein phosphotransferase | ATP + protein polypeptide chain <=> a phosphoprotein + ADP | intracellular | 2.7.1.13, 2.7.11.1, 2.7.11.10, 2.7.11.11, 2.7.11.12, 2.7.11.13, 2.7.11.17, 2.7.11.21, 2.7.11.22, 2.7.11.24, 2.7.11.25, 2.7.11.30, 2.7.11.8, 2.7.11.9, 2.7.12.1, 2.7.12.2 | MetaCyc_GJDH_957_MONOMER or MetaCyc_GJDH_2235_MONOMER or MetaCyc_GJDH_1837_MONOMER or MetaCyc_GJDH_1040_MONOMER | -
Phosphoprotein phosphohydrolase | H2O + a phosphoprotein <=> protein polypeptide chain + phosphate | intracellular | 3.1.3.16 | MetaCyc_GJDH_1039_MONOMER or MetaCyc_GJDH_1082_MONOMER or MetaCyc_GJDH_3464_MONOMER | -
MNXR5047_i | H2O + thiamine(1+) monophosphate(2-) <=> thiamine(1+) + phosphate | intracellular | 3.1.3.2 | MetaCyc_GJDH_454_MONOMER | -
MNXR20651_i | ATP + long chain polyphosphate <=> long chain polyphosphate + ADP | intracellular | 2.7.4.1 | MetaCyc_GJDH_3465_MONOMER | -
MNXR15570_i | 2-oxohept-3-enedioate <=> 2-oxohept-3-enedioate | intracellular | 5.3.3.- | MetaCyc_GJDH_451_MONOMER or MetaCyc_GJDH_2731_MONOMER | -